Lipoate biosynthesis in Candidatus Endolissoclinum faulkneri L2

Genome GCF_000319385.1 (Alphaproteobacteria); 2 of 3 orthologous groups present.

- LipA, Lipoate synthase (COG0320; EC 2.8.1.8): A1OE_RS02035 (WP_044283375.1, 325 aa)
- LipB, Lipoate-protein ligase B (COG0321; EC 2.3.1.181): A1OE_RS03405 (WP_015088949.1, 226 aa)
Not found in this genome: LplA (COG0095)
